# Propanoate metabolism - Podospora pseudocomata
KEGG pathway ppsd00640
Organism: Podospora pseudocomata (Eukaryotes > Fungi > Ascomycetes > Sordariomycetes)
The steps and any description are KEGG's general ones. This genome's genes are matched to them by orthology.
Class: Metabolism > Carbohydrate metabolism

[Malonate semialdehyde pathway, propanoyl-CoA => acetyl-CoA (module M00013, partly present)]
Step 1: Propanoyl-CoA <=> Propenoyl-CoA. Reaction R04432 or R12356. No gene is listed for this step.
Step 2: Propenoyl-CoA <=> 3-Hydroxypropionyl-CoA. 3-Hydroxypropionyl-CoA <=> Propenoyl-CoA + H2O (R03045, EC 4.2.1.17, 4.2.1.-). Catalysed by enoyl-CoA hydratase: QC762_600075 (87911609), QC762_710210 (87913774); multifunctional beta-oxidation protein: FOX2 (87906707).
Step 3: 3-Hydroxypropionyl-CoA => 3-Hydroxypropanoate. 3-Hydroxypropanoate + CoA <=> 3-Hydroxypropionyl-CoA + H2O (R03158, EC 3.1.2.4). Catalysed by 3-hydroxyisobutyryl-CoA hydrolase: EHD3 (87907960).
Step 4: 3-Hydroxypropanoate <=> 3-Oxopropanoate. 3-Hydroxypropanoate + NAD+ <=> 3-Oxopropanoate + NADH + H+ (R01608, EC 1.1.1.59). Catalysed by 3-hydroxyisobutyrate/3-hydroxypropionate dehydrogenase: QC762_001090 (87902414), QC762_001140 (87902421), QC762_608640 (87912447).
Step 5: 3-Oxopropanoate => Acetyl-CoA. 3-Oxopropanoate + CoA + NAD+ <=> Acetyl-CoA + CO2 + NADH + H+ (R00705, EC 1.2.1.18, 1.2.1.27). Catalysed by malonate-semialdehyde dehydrogenase (acetylating) / methylmalonate-semialdehyde dehydrogenase: ALD6 (87905080). Alternatively: 3-Oxopropanoate + CoA + NADP+ <=> Acetyl-CoA + CO2 + NADPH + H+ (R00706, EC 1.2.1.18). Catalysed by malonate-semialdehyde dehydrogenase (acetylating) / methylmalonate-semialdehyde dehydrogenase: ALD6.

[Further reactions]
* Oxaloacetate + Propanoyl-CoA <=> 2-Methylcitrate. 2-Methylcitrate + CoA <=> Propanoyl-CoA + Oxaloacetate + H2O (R00931, EC 2.3.3.5). Catalysed by 2-methylcitrate synthase: CIT3 (87912583).
* 2-Methylcitrate => (Z)-But-2-ene-1,2,3-tricarboxylate. 2-Methylcitrate <=> (Z)-But-2-ene-1,2,3-tricarboxylate + H2O (R04424, EC 4.2.1.79). Catalysed by 2-methylcitrate dehydratase: PDH1 (87906063).
* (2S,3R)-3-Hydroxybutane-1,2,3-tricarboxylate <=> Succinate. (2S,3R)-3-Hydroxybutane-1,2,3-tricarboxylate <=> Pyruvate + Succinate (R00409, EC 4.1.3.30). Catalysed by isocitrate/methylisocitrate lyase: ICL1 (87908063), ICL2 (87912584).
* Propanoyl-CoA <=> Propionyladenylate. Propionyladenylate + CoA <=> AMP + Propanoyl-CoA (R00926, EC 6.2.1.1, 6.2.1.17). Catalysed by acetyl-CoA synthetase: ACS2 (87908937); propionyl-CoA synthetase: QC762_200870 (87906884).
* Propionyladenylate <=> Propanoate. ATP + Propanoate <=> Diphosphate + Propionyladenylate (R01354, EC 6.2.1.1, 6.2.1.17). Catalysed by acetyl-CoA synthetase: ACS2; propionyl-CoA synthetase: QC762_200870.
* Thiamin diphosphate + 2-Oxobutanoate => 2-(alpha-Hydroxypropyl)thiamine diphosphate. 2-Oxobutanoate + Thiamin diphosphate <=> 2-(alpha-Hydroxypropyl)thiamine diphosphate + CO2 (R10996, EC 1.2.4.4). Catalysed by 2-oxoisovalerate dehydrogenase E1 component subunit alpha: QC762_406250 (87909984); 2-oxoisovalerate dehydrogenase E1 component subunit beta: QC762_408840 (87910247).
* 2-(alpha-Hydroxypropyl)thiamine diphosphate + Enzyme N6-(lipoyl)lysine <=> Enzyme N6-(S-propyldihydrolipoyl)lysine + Thiamin diphosphate (R10997, EC 1.2.4.4). Catalysed by 2-oxoisovalerate dehydrogenase E1 component subunit alpha: QC762_406250; 2-oxoisovalerate dehydrogenase E1 component subunit beta: QC762_408840.
* Enzyme N6-(S-propyldihydrolipoyl)lysine => Enzyme N6-(dihydrolipoyl)lysine + Propanoyl-CoA. Propanoyl-CoA + Enzyme N6-(dihydrolipoyl)lysine <=> CoA + Enzyme N6-(S-propyldihydrolipoyl)lysine (R10998, EC 2.3.1.168). Catalysed by 2-oxoisovalerate dehydrogenase E2 component (dihydrolipoyl transacylase): QC762_0012650 (87902446).
* Enzyme N6-(dihydrolipoyl)lysine => Enzyme N6-(lipoyl)lysine. Enzyme N6-(dihydrolipoyl)lysine + NAD+ <=> Enzyme N6-(lipoyl)lysine + NADH + H+ (R07618, EC 1.8.1.4). Catalysed by dihydrolipoyl dehydrogenase: LPD1 (87910910).
* Propanoate <=> Propanoyl phosphate. ATP + Propanoate <=> ADP + Propanoyl phosphate (R01353, EC 2.7.2.1). Catalysed by acetate kinase: QC762_113790 (87905710).
* beta-Alanine <=> 3-Oxopropanoate. beta-Alanine + 2-Oxoglutarate <=> 3-Oxopropanoate + L-Glutamate (R00908, EC 2.6.1.19). Catalysed by 4-aminobutyrate aminotransferase / (S)-3-amino-2-methylpropionate transaminase: UGA1 (87913519).
* Acetyl-CoA => Malonyl-CoA. ATP + Acetyl-CoA + HCO3- <=> ADP + Orthophosphate + Malonyl-CoA (R00742, EC 6.4.1.2). Catalysed by acetyl-CoA carboxylase / biotin carboxylase 1: ACC1 (87913138).
* (S)-Methylmalonate semialdehyde => Propanoyl-CoA. (S)-Methylmalonate semialdehyde + CoA + NAD+ <=> Propanoyl-CoA + CO2 + NADH + H+ (R00935, EC 1.2.1.27). Catalysed by malonate-semialdehyde dehydrogenase (acetylating) / methylmalonate-semialdehyde dehydrogenase: ALD6.
* Succinate <=> Succinyl-CoA. GTP + Succinate + CoA <=> GDP + Orthophosphate + Succinyl-CoA (R00432, EC 6.2.1.4). Catalysed by succinyl-CoA synthetase alpha subunit: LSC1_1 (87902860), LSC1_2 (87902868), QC762_112650 (87905592); succinyl-CoA synthetase beta subunit: LSC2 (87908973).
* 2-Hydroxybutanoic acid <=> 2-Oxobutanoate. 2-Hydroxybutanoic acid + NAD+ <=> 2-Oxobutanoate + NADH + H+ (R01000, EC 1.1.1.27). Catalysed by L-lactate dehydrogenase: QC762_0063300 (87903293), QC762_105390 (87904837).
